A KEGG organism pathway
Organism: Dyadobacter pollutisoli (Prokaryotes > Bacteria > Bacteroidota > Dyadobacter)
Genes are placed on KEGG's reference pathway by orthology. The organism may not use every step.

Reactions
Androsta-1,4-diene-3,17-dione => 9alpha-Hydroxyandrosta-1,4-diene-3,17-dione. Androsta-1,4-diene-3,17-dione + 2 Reduced ferredoxin + 2 H+ + Oxygen <=> 9alpha-Hydroxyandrosta-1,4-diene-3,17-dione + 2 Oxidized ferredoxin + H2O (R09860, EC 1.14.15.30). Catalysed by 3-ketosteroid 9alpha-monooxygenase subunit B: ON006_19175.
3-[(3aS,4S,5R,7aS)-5-Hydroxy-7a-methyl-1-oxooctahydro-1H-inden-4-yl]-3-oxopropanoyl-CoA => Acetyl-CoA + (3aS,4S,5R,7aS)-5-Hydroxy-7a-methyl-1-oxooctahydro-1H-indene-4-carboxyl-CoA. 3-[(3aS,4S,5R,7aS)-5-Hydroxy-7a-methyl-1-oxooctahydro-1H-inden-4-yl]-3-oxopropanoyl-CoA + CoA <=> (3aS,4S,5R,7aS)-5-Hydroxy-7a-methyl-1-oxooctahydro-1H-indene-4-carboxyl-CoA + Acetyl-CoA (R13479, EC 2.3.1.16). Catalysed by acetyl-CoA acyltransferase: ON006_23980.
9-Carboxy-6-methyl-3,7-dioxononanoyl-CoA => Acetyl-CoA + 7-Carboxy-4-methyl-5-oxoheptanoyl-CoA. 9-Carboxy-6-methyl-3,7-dioxononanoyl-CoA + CoA <=> 7-Carboxy-4-methyl-5-oxoheptanoyl-CoA + Acetyl-CoA (R13483, EC 2.3.1.16). Catalysed by acetyl-CoA acyltransferase: ON006_23980.
3,24-Dioxocholest-4-en-26-oyl-CoA => Propanoyl-CoA + 3-Oxochol-4-en-24-oyl-CoA. 3,24-Dioxocholest-4-en-26-oyl-CoA + CoA <=> 3-Oxochol-4-en-24-oyl-CoA + Propanoyl-CoA (R13467, EC 2.3.1.16). Catalysed by acetyl-CoA acyltransferase: ON006_23980.
3,22-Dioxochol-4-en-24-oyl-CoA => Acetyl-CoA + 3-Oxopregnene-20-carboxyl-CoA. 3,22-Dioxochol-4-en-24-oyl-CoA + CoA <=> 3-Oxopregnene-20-carboxyl-CoA + Acetyl-CoA (R13471, EC 2.3.1.16). Catalysed by acetyl-CoA acyltransferase: ON006_23980.

Name of this pathway: Steroid degradation - Dyadobacter pollutisoli
KEGG pathway dpf00984
Class: Metabolism > Xenobiotics biodegradation and metabolism
